Glycine, serine and threonine metabolism in unclassified Clostridiales 4 (metagenomic species pangenome msp_0526)
Subsystem of Gut microbiome atlas model msp_0526, a genome-scale metabolic model of unclassified Clostridiales 4 (metagenomic species pangenome msp_0526). It holds 13 reactions.
The model file names no subsystems; reactions are grouped by the subsystem or pathway that their identifiers have in BiGG, VMH, KEGG or MetaCyc, so a group may be only a fragment of its pathway.

1. Glycine:2-oxoglutarate aminotransferase (rxn00275), EC 2.6.1.4
   2-Oxoglutarate + Glycine <=> L-Glutamate + Glyoxalate  (cytosol)

2. 3-Phosphoserine:2-oxoglutarate aminotransferase (rxn02914), EC 2.6.1.52
   2-Oxoglutarate + phosphoserine <=> L-Glutamate + 3-Phosphonooxypyruvate  (cytosol)

3. 3-Phospho-D-glycerate:NAD+ 2-oxidoreductase (rxn01101), EC 1.1.1.95
   NADH + H+ + 3-Phosphonooxypyruvate => NAD + 3-Phosphoglycerate  (cytosol)

4. ATP:L-aspartate 4-phosphotransferase (rxn00337), EC 2.7.2.4
   ATP + L-Aspartate + H+ <=> ADP + 4-Phospho-L-aspartate  (cytosol)

5. L-Aspartate-4-semialdehyde:NADP+ oxidoreductase (phosphorylating) (rxn01643), EC 1.2.1.11
   NADP + Phosphate + L-Aspartate4-semialdehyde <=> NADPH + 4-Phospho-L-aspartate  (cytosol)

6. 5,10-Methylenetetrahydrofolate:glycine hydroxymethyltransferase (rxn00692), EC 2.1.2.1
   H2O + Glycine + 5-10-Methylenetetrahydrofolate <=> L-Serine + Tetrahydrofolate  (cytosol)

7. L-Serine hydro-lyase (adding indoleglycerol-phosphate) (rxn01964), EC 4.2.1.20
   L-Serine + Indoleglycerol phosphate => H2O + L-Tryptophan + Glyceraldehyde3-phosphate  (cytosol)

8. CDPdiacylglycerol:L-serine 3-O-phosphatidyltransferase (rxn06044), EC 2.7.8.8
   L-Serine + CDP-diacylglycerol => CMP + H+ + ps_BS  (cytosol)

9. L-Cystathionine Lysteine-lyase (deaminating) (rxn00742), EC 4.4.1.1
   H2O + Cystathionine <=> NH3 + L-Cysteine + 2-Oxobutyrate  (cytosol)

10. L-Homoserine:NAD+ oxidoreductase (rxn01301), EC 1.1.1.3
   NADH + H+ + L-Aspartate4-semialdehyde => NAD + L-Homoserine  (cytosol)

11. ATP:L-homoserine O-phosphotransferase (rxn01300), EC 2.7.1.39
   ATP + L-Homoserine => ADP + O-Phospho-L-homoserine  (cytosol)

12. O-Phospho-L-homoserine phospho-lyase (adding water) (rxn01069), EC 4.2.3.1, 4.2.99.2
   H2O + O-Phospho-L-homoserine => Phosphate + H+ + L-Threonine  (cytosol)

13. L-Homoserine:NADP+ oxidoreductase (rxn01302), EC 1.1.1.3
   NADPH + H+ + L-Aspartate4-semialdehyde => NADP + L-Homoserine  (cytosol)